L-cysteine biosynthesis in Neolewinella aquimaris

Class: Amino-acid biosynthesis. Proteins placed by automatic annotation (unreviewed entries).

Sub-pathway: L-cysteine from L-serine
Step 2 of 2: cysteine synthase (EC 2.5.1.47). Genes: GGR28_000370 (A0A840E7J0)
  O-acetyl-L-serine + hydrogen sulfide = L-cysteine + acetate [RHEA:14829]
